Phosphatidylglycerol biosynthesis in Arenimonas donghaensis DSM 18148 = HO3-R19

Class: Phospholipid metabolism. Proteins placed by automatic annotation (unreviewed entries).

Sub-pathway: phosphatidylglycerol from CDP-diacylglycerol
Step 2 of 2: phosphatidylglycerophosphatase (EC 3.1.3.27). Genes: N788_06550 (A0A087MGC7)
  a 1,2-diacyl-sn-glycero-3-phospho-(1'-sn-glycero-3'-phosphate) + H2O = a 1,2-diacyl-sn-glycero-3-phospho-(1'-sn-glycerol) + phosphate [RHEA:33751]
